EMBL GEMs Planktomarina temperata RCA23: Citric Acid Cycle
Organism: Planktomarina temperata RCA23
9 reactions and 8 genes.
The model file names no subsystems; reactions are grouped by the subsystem or pathway that their identifiers have in BiGG, VMH, KEGG or MetaCyc, so a group may be only a fragment of its pathway.

- CoA + S Succinyldihydrolipoamide → Succinyl-CoA + Dihydrolipoamide in the cytosol. Oxoglutarate dehydrogenase (dihydrolipoamide S-succinyltransferase) (EC 2.3.1.61), encoded by WP_044049757.1.
- ATP + CoA + Succinate ⇌ ADP + Phosphate + Succinyl-CoA in the cytosol. Succinyl-CoA synthetase (ADP-forming) (EC 6.2.1.5), encoded by sucD [WP_044049759_1] and WP_044049760.1.
- Fumarate + H2O ⇌ L-Malate in the cytosol. Fumarase (EC 4.2.1.2), encoded by WP_044049462.1.
- L-Malate + NAD+ ⇌ H+ + NADH + Oxaloacetate in the cytosol. Malate dehydrogenase (EC 1.1.1.37), encoded by WP_044049731.1.
- Acetyl-CoA + H2O + Oxaloacetate → Citrate + CoA + H+ in the cytosol. Citrate synthase (EC 2.3.3.3), encoded by WP_044051390.1.
- Citrate ⇌ Isocitrate in the cytosol. Aconitase (EC 4.2.1.3), encoded by WP_044050088.1.
- Cis-Aconitate + H2O ⇌ Isocitrate in the cytosol. Aconitase (half-reaction B, Isocitrate hydro-lyase) (EC 4.2.1.3), encoded by WP_044050088.1.
- Isocitrate + NADP+ ⇌ 2-Oxoglutarate + CO2 + NADPH in the cytosol. Isocitrate dehydrogenase (NADP) (EC 1.1.1.42), encoded by WP_044048744.1.
- Citrate ⇌ Cis-Aconitate + H2O in the cytosol. Aconitase (half-reaction A, Citrate hydro-lyase) (EC 4.2.1.3), encoded by WP_044050088.1.

Genes: WP_044050088.1, WP_044049757.1, WP_044051390.1, WP_044049462.1, WP_044048744.1, WP_044049731.1, sucD, WP_044049760.1